Organism: Actinidia chinensis
Source: MapMan bin assignment (PLAZA 5.0)

Genes assigned to this bin (9):
Actinidia17517, Actinidia39778, Actinidia32647, Actinidia09656, Actinidia37783, Actinidia20704, Actinidia26607, Actinidia03957, Actinidia26606

MapMan bin: Protein homeostasis > proteolysis > metallopeptidase activities > carboxypeptidase activities > M28-class carboxypeptidase
Identifier: 19.4.5.7.3
Parent bin: Protein homeostasis > proteolysis > metallopeptidase activities > carboxypeptidase activities
